N-acetylneuraminate degradation in Bacteroides ovatus

Class: Amino-sugar metabolism. Proteins placed by automatic annotation (unreviewed entries).

Sub-pathway: D-fructose 6-phosphate from N-acetylneuraminate
Step 5 of 5: glucosamine-6-phosphate deaminase (EC 3.5.99.6). Genes: nagB (DW206_18145, A0A139L7A5)
  alpha-D-glucosamine 6-phosphate + H2O = beta-D-fructose 6-phosphate + NH4(+) [RHEA:12172]
